NAD de novo biosynthesis I (from aspartate)

Organism: Solanum pennellii
Source: SpennelliiCyc enzyme list, placed on PMN pathways by enzyme name (computationally predicted pathway/genome database)

Reaction steps:
1. L-aspartate + dioxygen => H+ + 2-iminosuccinate + hydrogen peroxide (EC 1.4.3.16; L-ASPARTATE-OXID-RXN)
   enzyme: L-aspartate oxidase, encoded by Sopen12g007400
2. 2-iminosuccinate + glycerone phosphate => quinolinate + 2 H2O + phosphate (EC 2.5.1.72; QUINOLINATE-SYNTHA-RXN)
   enzyme: quinolinate synthase, encoded by Sopen03g031160
3. 5-phospho-α-D-ribose 1-diphosphate + quinolinate + 2 H+ => β-nicotinate D-ribonucleotide + diphosphate + CO2 (EC 2.4.2.19; QUINOPRIBOTRANS-RXN)
   enzyme: quinolinate phosphoribosyltransferase (decarboxylating), encoded by Sopen05g004020
4. β-nicotinate D-ribonucleotide + ATP + H+ => nicotinate adenine dinucleotide + diphosphate (EC 2.7.7.18; NICONUCADENYLYLTRAN-RXN)
   enzyme: nicotinate-mononucleotide adenylyltransferase, encoded by Sopen07g033800
5. ammonium + ATP + nicotinate adenine dinucleotide => H+ + AMP + diphosphate + NAD+ (EC 6.3.1.5; NAD-SYNTH-NH3-RXN)
   no enzyme is linked to this step in the database
6. ATP + nicotinate adenine dinucleotide + L-glutamine + H2O => H+ + L-glutamate + AMP + diphosphate + NAD+ (EC 6.3.5.1; NAD-SYNTH-GLN-RXN)
   enzyme: NAD+ synthetase, glutamine dependent, encoded by Sopen08g031060, Sopen06g027550
   follows step 4

Genes (6): Sopen12g007400, Sopen03g031160, Sopen05g004020, Sopen07g033800, Sopen08g031060, Sopen06g027550

Identifier: PYRIDNUCSYN-PWY
Synonyms: nicotinamide adenine dinucleotide biosynthesis
Pathway class: NAD Biosynthesis
Evidence in the reference record: experimental

Summary (from the reference record of this pathway):
General background Nicotinamide adenine dinucleotide (NAD) and its phosphorylated derivative, nicotinamide adenine dinucleotide phosphate (NADP) are two of the most important coenzymes in redox reactions in the cell. Generally, NAD is involved in catabolic reactions, while NADP is involved in anabolic reactions. Because of the positive charge on the nitrogen atom in the nicotinamide ring, the oxidized forms of these compounds are often depicted as NAD+ and NADP+, respectively. Most oxidation reactions in cells are accomplished by the removal of hydrogen atoms. In reactions where NAD or NADP participate, two hydrogen atoms are typically removed from the substrate. During the reduction of NAD+ (or NADP+) the molecule acquires two electrons and one proton, while the second proton is released into the medium. Thus a typical reaction involving NAD is in the form: NAD+ + 2H -> NADH + H+ Additional roles for NAD in the cell have been suggested, including involvement in transcriptional regulation, longevity, and age-associated diseases. In yeast, it has been shown that NAD affects longevity and transcriptional silencing through the regulation of the Sir2p family of NAD-dependent deacetylases [PMID 12648681, 14724176]. NAD is synthesized via two major pathway families in both prokaryotic and eukaryotic systems; the de novo pathway, and the salvage pathway. About this pathway As a general rule, most prokaryotes utilize the aspartate de novo pathway, in which the nicotinate moiety of NAD is synthesized from aspartate [PMID 11153263], while in eukaryotes, the de novo pathway starts with tryptophan [PMID 12062417] (NAD de novo biosynthesis II (from tryptophan)). The first attempt to elucidate a procaryotic pathway to NAD was reported by Ortega and Brown in 1960 [PMID 13731310]. They implicated (incorrectly) glycerol and a dicarboxylic acid as precursors in the synthesis of the pyridine ring of NAD in E. coli. Subsequent work by Chandler et al. [PMID 4321550] established that L-aspartate is the dicarboxylic acid precursor. Suzuki et al., in 1973, established that the three carbon precursor is dihydroxyacetone phosphate (DHAP) and not glycerol [PMID 4351074]. In addition, Andreoli et al demonstrated that quinolinate was a key intermediate in this pathway [PMID 14013029]. Eventually it became clear that quinolinate is indeed a precursor, not only in this pathway, but in all known NAD biosynthetic pathways. In plants: In plants current evidence strongly supports the NAD biosynthetic route from L-aspartate. However, the finding of gene homologs encoding enzymes of the early steps in the kynurenine pathway (NAD de novo biosynthesis II (from tryptophan) in the genome sequence of rice (Oryza sativa) does not rule out this pathway in monocotyledones and remains to be further investigated [PMID 16698895] [PMID 14977569]. The genome of the dicotyledonous plant Arabidopsis thaliana contains homologs to all genes that encode enzymatic steps in the corresponding bacterial pathway (this pathway). Many of those homologous sequences are found in cDNA databases [PMID 14593172] which indicates their transcription and functional role as protein encoding genes. The first reaction is the conversion of L-aspartate to iminoaspartate catalyzed by the L-aspartate oxidase (AO). This enzyme has been partially purified from cotton [PMID 6338879]. The cDNA has also been isolated from Arabidopsis thaliana and its molecular function confirmed through functional complementation of L-aspartate oxidase deficient E. coli mutants (nadB-) [PMID 16698895]. It should be pointed out that the catalyzed reaction differs from the enzyme of the same name, assigned to EC 1.4.3.16, which deaminates L-aspartate forming oxaloacetate and NH3. Comparable to the L-aspartate oxidase of Arabidopsis thaliana the quinolinate synthase (QS) of this plant has been identified using a genomic approach. It could be demonstrated that the recombinant protein complemented quinolinate synthase deficient E. coli mutants (nadA-) as well as the embryo-lethal phenotype of the homozygous allele in Arabidopsis [PMID 16698895]. The third reaction in the early steps of NAD biosynthesis from L-aspartate is catalyzed by quinolinate phosphoribosyltransferase (QPRtase) which has been isolated and characterized from different plants [PMID 4422841] [PMID 11198422] [PMID 16698895]. The enzyme catalyzes the formation of nicotinate mononucleotide (NaMN) the first intermediate that is also a component of the NAD recycling cycle [PMID 16714307]. The activity of the last two enzymes of the pathway, nicotinic-acid mononucleotide adenylyltransferase (NaMN-AT) and NAD synthase (NAD-S) has been determined in tobacco. For Arabidopsis thaliana those enzymes have been shown to exist as homologs in the genome, each of them encoded by a single gene [PMID 16698895] [PMID 14977569] but their biochemical function remains to be confirmed.
